L-lysine biosynthesis via DAP pathway in Halarcobacter ebronensis

Class: Amino-acid biosynthesis. Proteins placed by automatic annotation (unreviewed entries).

Sub-pathway: (S)-tetrahydrodipicolinate from L-aspartate
Step 1 of 4: aspartate kinase (EC 2.7.2.4). Genes: CRV07_04140 (A0A4Q1ARI5), CRV07_11940 (A0A4Q1AVK1)
  L-aspartate + ATP = 4-phospho-L-aspartate + ADP [RHEA:23776]
Step 2 of 4: aspartate-semialdehyde dehydrogenase (EC 1.2.1.11). Genes: asd (CRV07_02985, A0A4Q1AMW4)
  L-aspartate 4-semialdehyde + phosphate + NADP(+) = 4-phospho-L-aspartate + NADPH + H(+) [RHEA:24284]
Step 3 of 4: 4-hydroxy-tetrahydrodipicolinate synthase (EC 4.3.3.7). Genes: dapA (CRV07_03420, A0A4Q1AN39)
  L-aspartate 4-semialdehyde + pyruvate = (2S,4S)-4-hydroxy-2,3,4,5-tetrahydrodipicolinate + H2O + H(+) [RHEA:34171]
Step 4 of 4: 4-hydroxy-tetrahydrodipicolinate reductase (EC 1.17.1.8). Genes: dapB (CRV07_05885, A0A4Q1AXT5)
  (S)-2,3,4,5-tetrahydrodipicolinate + NAD(+) + H2O = (2S,4S)-4-hydroxy-2,3,4,5-tetrahydrodipicolinate + NADH + H(+) [RHEA:35323]
  (S)-2,3,4,5-tetrahydrodipicolinate + NADP(+) + H2O = (2S,4S)-4-hydroxy-2,3,4,5-tetrahydrodipicolinate + NADPH + H(+) [RHEA:35331]

Sub-pathway: LL-2,6-diaminopimelate from (S)-tetrahydrodipicolinate (succinylase route)
Step 3 of 3: succinyl-diaminopimelate desuccinylase (EC 3.5.1.18). Genes: CRV07_14945 (A0A4Q1AG31)
  N-succinyl-(2S,6S)-2,6-diaminopimelate + H2O = (2S,6S)-2,6-diaminopimelate + succinate [RHEA:22608]

Sub-pathway: DL-2,6-diaminopimelate from LL-2,6-diaminopimelate
Step 1 of 1: diaminopimelate epimerase (EC 5.1.1.7). Genes: dapF (CRV07_01680, A0A4Q1AU33)
  (2S,6S)-2,6-diaminopimelate = meso-2,6-diaminopimelate [RHEA:15393]

Sub-pathway: L-lysine from DL-2,6-diaminopimelate
Step 1 of 1: diaminopimelate decarboxylase (EC 4.1.1.20). Genes: lysA (CRV07_02385, A0A4Q1APS5)
  meso-2,6-diaminopimelate + H(+) = L-lysine + CO2 [RHEA:15101]

Not placed at a step:
Other members. Genes: CRV07_08750 (A0A4Q1ARH1)
